MapMan bin: Protein biosynthesis > aminoacyl-tRNA synthetase activities > phenylalanine-tRNA ligase heterodimer
Species: Oryza sativa ssp. indica
Database: MapMan bin assignment (PLAZA 5.0)
Identifier: 17.2.16
Parent bin: Protein biosynthesis > aminoacyl-tRNA synthetase activities
Child terms with annotated genes: Protein biosynthesis > aminoacyl-tRNA synthetase activities > phenylalanine-tRNA ligase heterodimer > subunit alpha (1); Protein biosynthesis > aminoacyl-tRNA synthetase activities > phenylalanine-tRNA ligase heterodimer > subunit beta (1)

Protein biosynthesis > aminoacyl-tRNA synthetase activities > phenylalanine-tRNA ligase heterodimer > subunit alpha (1):
- OsR498G1018659800.01

Protein biosynthesis > aminoacyl-tRNA synthetase activities > phenylalanine-tRNA ligase heterodimer > subunit beta (1):
- OsR498G0511329100.01
